Carotenoid biosynthesis - Streptomyces castrisilvae
KEGG pathway scat00906
Organism: Streptomyces castrisilvae (Prokaryotes > Bacteria > Actinomycetota > Streptomyces)
Derived from the reference map by orthology, which does not show that the pathway is active here.
Only part of this genome's gene assignments is listed here.
Class: Metabolism > Metabolism of terpenoids and polyketides

[Reactions]
  Geranylgeranyl diphosphate => Prephytoene diphosphate. 2 Geranylgeranyl diphosphate <=> Diphosphate + Prephytoene diphosphate (R02065, EC 2.5.1.32). Catalysed by 15-cis-phytoene synthase: hpnD (P8A18_30520).
  Prephytoene diphosphate => 15-cis-Phytoene. Prephytoene diphosphate <=> Diphosphate + 15-cis-Phytoene (R04218, EC 2.5.1.32). Catalysed by 15-cis-phytoene synthase: hpnD.
  Prephytoene diphosphate => 15-cis-Phytoene. Prephytoene diphosphate <=> all-trans-Phytoene + Diphosphate (R07270, EC 2.5.1.32). Catalysed by 15-cis-phytoene synthase: hpnD.
